Organism: Thiorhodococcus mannitoliphagus. Proteins placed by automatic annotation (unreviewed entries).

Sub-pathway: spermidine from putrescine
Step 1 of 1: spermidine synthase (EC 2.5.1.16). Genes: speE (G3480_23485, A0A6P1E5C4)
  S-adenosyl 3-(methylsulfanyl)propylamine + putrescine = S-methyl-5'-thioadenosine + spermidine + H(+) [RHEA:12721]

Pathway: spermidine biosynthesis (amine and polyamine biosynthesis) in Thiorhodococcus mannitoliphagus.
